Oxidative phosphorylation in Galactobacter valiniphilus

Class: Energy metabolism. Proteins placed by automatic annotation (unreviewed entries).

Member: cytochrome-c oxidase (EC 7.1.1.9). Genes: ctaD (DWB68_03850, A0A399JCD1)
  4 Fe(II)-[cytochrome c] + O2 + 8 H(+)(in) = 4 Fe(III)-[cytochrome c] + 2 H2O + 4 H(+)(out) [RHEA:11436]
